Organism: Sinomonas humi. Proteins placed by automatic annotation (unreviewed entries).

Sub-pathway: (R)-pantoate from 3-methyl-2-oxobutanoate
Step 1 of 2: 3-methyl-2-oxobutanoate hydroxymethyltransferase (EC 2.1.2.11). Genes: panB (LK10_12880, A0A0B2AL31), panB (LK10_10015, A0A0B2AMI5)
  (6R)-5,10-methylene-5,6,7,8-tetrahydrofolate + 3-methyl-2-oxobutanoate + H2O = 2-dehydropantoate + (6S)-5,6,7,8-tetrahydrofolate [RHEA:11824]

Sub-pathway: beta-alanine from L-aspartate
Step 1 of 1: aspartate 1-decarboxylase (EC 4.1.1.11). Genes: panD (LK10_14390, A0A0B2AF35), panD (LK10_12885, A0A0B2AKR9)
  L-aspartate + H(+) = beta-alanine + CO2 [RHEA:19497]

Sub-pathway: (R)-pantothenate from (R)-pantoate and beta-alanine
Step 1 of 1: pantoate--beta-alanine ligase (AMP-forming) (EC 6.3.2.1). Genes: panC (LK10_11545, A0A0B2AGS4)
  (R)-pantoate + beta-alanine + ATP = (R)-pantothenate + AMP + diphosphate + H(+) [RHEA:10912]

Pathway: (R)-pantothenate biosynthesis (cofactor biosynthesis) in Sinomonas humi.
